# Coenzyme metabolism > tetrahydrofolate metabolism > tetrahydrofolate (THF) interconversions > 5-formyl-THF cycloligase

Organism: Arabidopsis thaliana
Source: MapMan bin assignment (PLAZA 5.0)

Genes assigned to this bin (1):
- 5-FCL (5-formyltetrahydrofolate cycloligase)

Identifier: 7.5.7.5
Parent bin: Coenzyme metabolism > tetrahydrofolate metabolism > tetrahydrofolate (THF) interconversions
